alpha-Linolenic acid metabolism - Cotesia glomerata
KEGG pathway cglo00592
Organism: Cotesia glomerata (Eukaryotes > Animals > Insects > Hymenoptera)
Genes are placed on KEGG's reference pathway by orthology. The organism may not use every step.
Only part of this genome's gene assignments is listed here.
Class: Metabolism > Lipid metabolism

## Reactions
  Phosphatidylcholine => (9Z,12Z,15Z)-Octadecatrienoic acid. Phosphatidylcholine + H2O <=> 1-Acyl-sn-glycero-3-phosphocholine + (9Z,12Z,15Z)-Octadecatrienoic acid (R07859, EC 3.1.1.4). Catalysed by calcium-independent phospholipase A2: iPLA2-VIA (123268379).
